Gut microbiome atlas model msp_0591: Glycolysis / Gluconeogenesis
Organism: unclassified Lachnoclostridium (metagenomic species pangenome msp_0591)
19 reactions.
The model file names no subsystems; reactions are grouped by the subsystem or pathway that their identifiers have in BiGG, VMH, KEGG or MetaCyc, so a group may be only a fragment of its pathway.

reaction | equation | compartment | EC | gene rule | PMID
rxn00247: ATP:oxaloacetate carboxy-lyase (transphosphorylating) | ATP + Oxaloacetate + H+ -> ADP + CO2 + Phosphoenolpyruvate | cytosol | 4.1.1.49 | - | -
rxn00148: ATP:pyruvate O2-phosphotransferase | ADP + Phosphoenolpyruvate -> ATP + Pyruvate | cytosol | 2.7.1.40 | - | -
rxn00011: pyruvate:thiamin diphosphate acetaldehydetransferase | Pyruvate + TPP + H+ -> CO2 + 2-Hydroxyethyl-ThPP | cytosol | 1.2.4.1, 2.2.1.6, 4.1.1.1 | - | -
rxn00499: (S)-Lactate:NAD+ oxidoreductase | NADH + Pyruvate + H+ -> NAD + L-Lactate | cytosol | 1.1.1.27 | - | -
rxn13974: pyruvate:ferredoxin 2-oxidoreductase (CoA-acetylating) | CoA + Pyruvate + 2 Oxidizedferredoxin -> CO2 + Acetyl-CoA + 2 H+ + 2 Reducedferredoxin | cytosol | 1.2.7.1 | - | -
rxn00459: 2-Phospho-D-glycerate hydro-lyase | 2-Phospho-D-glycerate <-> H2O + Phosphoenolpyruvate | cytosol | 4.2.1.11 | - | -
rxn00536: Ethanol:NADP+ oxidoreductase | NADP + Ethanol <-> NADPH + H+ + Acetaldehyde | cytosol | 1.1.1.2, 1.1.1.71 | - | -
rxn00543: Ethanol:NAD+ oxidoreductase | NAD + Ethanol <-> NADH + H+ + Acetaldehyde | cytosol | 1.1.1.1, 1.1.1.71 | - | -
rxn00704: alpha-D-Glucose 1-phosphate 1,6-phosphomutase | Glucose-1-phosphate <-> D-glucose-6-phosphate | cytosol | 5.4.2.2, 5.4.2.5 | - | -
rxn01977: alpha-D-Glucose 6-phosphate ketol-isomerase | D-glucose-6-phosphate <-> beta-D-Glucose 6-phosphate | cytosol | 5.1.3.15, 5.3.1.9 | - | -
rxn02380: beta-D-Glucose 6-phosphate ketol-isomerase | beta-D-Glucose 6-phosphate <-> D-fructose-6-phosphate | cytosol | 5.3.1.9 | - | -
rxn00747: D-Glyceraldehyde-3-phosphate ketol-isomerase | Glyceraldehyde3-phosphate <-> Glycerone-phosphate | cytosol | 5.3.1.1 | - | -
rxn01100: ATP:3-phospho-D-glycerate 1-phosphotransferase | ADP + 1,3-Bisphospho-D-glycerate -> ATP + H+ + 3-Phosphoglycerate | cytosol | 2.7.2.3 | - | -
rxn01106: 2-Phospho-D-glycerate 2,3-phosphomutase | 2-Phospho-D-glycerate <-> 3-Phosphoglycerate | cytosol | 5.4.2.1, 5.4.2.4 | - | -
rxn01171: alpha-D-Glucose 1-epimerase | D-Glucose <-> beta-D-Glucose | cytosol | 5.1.3.3 | - | -
rxn01169: ATP:D-glucose 6-phosphotransferase | ATP + beta-D-Glucose -> ADP + beta-D-Glucose 6-phosphate | cytosol | 2.7.1.1, 2.7.1.2 | - | -
rxn06231: Protein-N(pai)-phosphohistidine:sugar N(pai)-phosphotransferase | D-Glucose + H+ + Protein N-pros-phosphohistidine -> D-glucose-6-phosphate + Protein histidine | cytosol | 2.7.1.69 | - | -
rxn06678: Protein-N(pai)-phosphohistidine:sugar N(pai)-phosphotransferase | H+ + Salicin + Protein N-pros-phosphohistidine -> Salicin-6P + Protein histidine | cytosol | 2.7.1.69 | - | -
rxn06860: Protein-N(pai)-phosphohistidine:sugar N(pai)-phosphotransferase | H+ + Ursin + Protein N-pros-phosphohistidine -> Arbutin-6P + Protein histidine | cytosol | 2.7.1.69 | - | -